One subsystem of EMBL GEMs unicellular cyanobacterium SU2, a genome-scale metabolic model of unicellular cyanobacterium SU2: 3 reactions and 3 genes.
The model file names no subsystems; reactions are grouped by the subsystem or pathway that their identifiers have in BiGG, VMH, KEGG or MetaCyc, so a group may be only a fragment of its pathway.

- CMP + H+ + H2O -> Ammonium + UMP in the cytosol. CMP deaminase (EC 3.5.4.12), encoded by WP_085436535.1.
- ATP + Ammonium + UTP -> ADP + CTP + 2 H+ + Phosphate in the cytosol. CTP synthase  NH3 (EC 6.3.4.2), encoded by WP_085436092.1.
- H+ + H2O + 5-Methylcytosine <-> Ammonium + Thymine in the cytosol. 5-Methylcytosine aminohydrolase (EC 3.5.4.1), encoded by WP_085433915.1.

Genes: WP_085436535.1, WP_085436092.1, WP_085433915.1

Subsystem: Nucleotide Metabolism